RNA processing > RNA modification > pseudouridylation > tRNA pseudouridine synthase (TruB)
Eucalyptus grandis, MapMan bin assignment (PLAZA 5.0)

Identifier: 16.5.3.2
Parent bin: RNA processing > RNA modification > pseudouridylation

Genes assigned to this bin (1):
- LOC104422653 (uncharacterized LOC104422653)
